Organism: Tripterygium wilfordii
Source: MapMan bin assignment (PLAZA 5.0)

Genes assigned to this bin (16):
TWI81G0524, TWI14G0573, TWI63G1784, TWI56G0823, TWI60G1566, TWI15G1000, TWI74G0574, TWI36G1061, TWI53G2108, TWI77G0768, TWI81G0953, TWI38G2028, TWI14G0895, TWI74G0028, TWI15G0678, TWI12G0028

MapMan bin: Cytoskeleton organisation > microtubular network > alpha-beta-Tubulin heterodimer > component beta-Tubulin
Identifier: 20.1.1.2
Parent bin: Cytoskeleton organisation > microtubular network > alpha-beta-Tubulin heterodimer
